# Multi-process regulation > circadian clock system > circadian clock regulator (FIO1)

Organism: Zostera marina
Source: MapMan bin assignment (PLAZA 5.0)

Genes assigned to this bin (1):
- Zosma03g15970

Identifier: 27.1.8
Parent bin: Multi-process regulation > circadian clock system
